Organism: Rattus norvegicus (translated from human by orthology)

Regulation collected from pathway and interaction resources:
A0A8I5ZMT2 induces transcription of [this gene product] [DoRothEA-A, HTRI, HTRIdb, SIGNOR, TRRUST, DoRothEA confidence A; PMID 17909009]
Ctnnb1 induces transcription of [this gene product] [TFactS; PMID 15890249]
Nab1 (NGFI-A-binding protein 1) induces transcription of [this gene product] [TRRUST; PMID 23025254]
Rfx1 induces transcription of [this gene product] [TRRUST, DoRothEA confidence D; PMID 23025254]
Znf24 (Zinc finger protein 24) induces transcription of [this gene product] [TRRUST, DoRothEA confidence D; PMID 23025254]

Target: Msln
Identifier: Q9ERA7
Protein name: Mesothelin